A KEGG organism pathway
Organism: Bos taurus (cow) (Eukaryotes > Animals > Mammals > Artiodactyla)
Projected from a reference pathway through KEGG orthologs, so not all of it need apply to this organism.

[Interactions and regulation (reference wiring, genes placed by orthology)]
* TNF activates TNFRSF1A.
* TNFRSF1A indirectly activates NFKB1/RELA.
* NFKB1/RELA induces expression of IL6.
* IL6 activates IL6R.
* IL6R indirectly induces expression of SOCS3.
* SOCS3 inhibits IRS1/IRS2.
* IRS1/IRS2 activates PIK3CA group (PIK3CA, PIK3CD, PIK3CB, PIK3CG, PIK3R1, PIK3R2, PIK3R3, PIK3R5).
* PIK3CA group indirectly activates AKT3/AKT1/AKT2.
* AKT3/AKT1/AKT2 inhibits GSK3A/GSK3B by phosphorylation.
* INS activates INSR.
* INSR activates IRS1/IRS2.
* LEP activates LEPR.
* LEPR indirectly activates PRKAA2 group (PRKAA2, PRKAA1, PRKAB2, PRKAB1, PRKAG1, PRKAG2, PRKAG3).
* D-Glucose activates MLX/MLXIP/MLXIPL.
* MLX/MLXIP/MLXIPL induces expression of PKLR.
* NR1H3 binds RXRA.
* The complex of NR1H3 + RXRA induces expression of SREBF1.
* ADIPOQ activates ADIPOR2/ADIPOR1.
* ADIPOQ indirectly activates PPARA.
* ADIPOR2/ADIPOR1 indirectly activates PRKAA2 group.
* PPARA binds RXRA.
* Fatty acid indirectly activates PPARA, CDC42, RAC1, TNF, ERN1 and EIF2AK3.
* Fatty acid activates FASLG.
* TNF indirectly activates MAPK9/MAPK10/MAPK8.
* MAPK9/MAPK10/MAPK8 activates ITCH/100299705 [ITCH] by phosphorylation.
* ITCH/100299705 [ITCH] indirectly activates CASP8.
* CASP8 activates BID.
* BID indirectly activates CYCS group (CYCS, CYCT, 100847304 [CYC], 100847700 [CYC], 112447733 [CYC]).
* CYCS group indirectly activates CASP3 and CASP7.
* RAC1 activates MAP3K11.
* MAP3K11 indirectly activates MAPK9/MAPK10/MAPK8.
* MAPK9/MAPK10/MAPK8 activates FOS/JUN.
* CDC42 activates MAP3K11.
* EIF2AK3 phosphorylates EIF2S1.
* EIF2S1 activates ATF4.
* ATF4 activates DDIT3.
* DDIT3 activates BCL2L11.
* BCL2L11 activates BAX.
* ERN1 activates TRAF2 and XBP1.
* XBP1 induces expression of CEBPA.
* TRAF2 activates MAP3K5 and IKBKB.
* MAP3K5 activates MAPK9/MAPK10/MAPK8.
* IKBKB activates NFKB1/RELA.
* NFKB1/RELA induces expression of IL1A/IL1B and TNF.
* FASLG activates FAS.
* FAS indirectly activates CASP8.

[Genes]
* SDHA (281480): succinate dehydrogenase [ubiquinone] flavoprotein subunit, mitochondrial precursor [K00234; EC 1.3.5.1]
* SDHB (286840): succinate dehydrogenase [ubiquinone] iron-sulfur subunit, mitochondrial precursor [K00235; EC 1.3.5.1]
* SDHC (327696): succinate dehydrogenase cytochrome b560 subunit, mitochondrial precursor [K00236]
* SDHD (281481): succinate dehydrogenase [ubiquinone] cytochrome b small subunit, mitochondrial precursor [K00237]
* UQCRFS1 (287020): cytochrome b-c1 complex subunit Rieske, mitochondrial precursor [K00411; EC 7.1.1.8]
* CYTB (3283889): cytochrome b [K00412]
* CYC1 (512500): cytochrome c1, heme protein, mitochondrial [K00413]
* UQCRC1 (282393): cytochrome b-c1 complex subunit 1, mitochondrial precursor [K00414]
* UQCRC2 (282394): cytochrome b-c1 complex subunit 2, mitochondrial [K00415]
* UQCRH (613899): cytochrome b-c1 complex subunit 6, mitochondrial [K00416]
* 100297222: ubiquinol-cytochrome c reductase subunit 7 [K00417]
* UQCRB (616871): cytochrome b-c1 complex subunit 7 [K00417]
* UQCRQ (286885): cytochrome b-c1 complex subunit 8 [K00418]
* UQCR10 (616109): cytochrome b-c1 complex subunit 9 [K00419]
* UQCR11 (281570): cytochrome b-c1 complex subunit 10 [K00420]
* PIK3CA (282306): phosphatidylinositol 4,5-bisphosphate 3-kinase catalytic subunit alpha isoform [K00922; EC 2.7.1.153]
* PIK3CD (504531): phosphatidylinositol 4,5-bisphosphate 3-kinase catalytic subunit delta isoform [K00922; EC 2.7.1.153]
* PIK3CB (517948): phosphatidylinositol 4,5-bisphosphate 3-kinase catalytic subunit beta isoform [K00922; EC 2.7.1.153]
* PIK3CG (530001): phosphatidylinositol 4,5-bisphosphate 3-kinase catalytic subunit gamma isoform [K00922; EC 2.7.1.153]
* BAX (280730): apoptosis regulator BAX [K02159]
* CASP3 (408016): caspase-3 [K02187; EC 3.4.22.56]
* COX1 (3283879): cytochrome c oxidase subunit I [K02256; EC 7.1.1.9]
* COX2 (3283880): cytochrome c oxidase subunit II [K02261]
* COX3 (3283883): cytochrome c oxidase subunit III [K02262]
* COX4I1 (281090): cytochrome c oxidase subunit 4 isoform 1, mitochondrial precursor [K02263]
* COX4I2 (618339): cytochrome c oxidase subunit 4 isoform 2, mitochondrial [K02263]
* COX5A (444878): cytochrome c oxidase subunit 5A, mitochondrial precursor [K02264]
* COX5B (287012): cytochrome c oxidase subunit 5B, mitochondrial precursor [K02265]
* 101902002: cytochrome c oxidase subunit 6a [K02266]
* COX6A1 (282199): cytochrome c oxidase subunit 6A1, mitochondrial precursor [K02266]
* COX6A2 (282200): cytochrome c oxidase subunit 6A2, mitochondrial precursor [K02266]
* COX6B1 (100270792): cytochrome c oxidase subunit 6B1 [K02267]
* COX6B2 (503554): cytochrome c oxidase subunit 6B2 [K02267]
* 132342342: cytochrome c oxidase subunit 6c [K02268]
* 132344161: cytochrome c oxidase subunit 6c [K02268]
* 132345058: cytochrome c oxidase subunit 6c [K02268]
* COX6C (614700): cytochrome c oxidase subunit 6C [K02268]
* 782486: cytochrome c oxidase subunit 6c [K02268]
* 132343845: cytochrome c oxidase subunit 7a [K02270]
* 132343906: cytochrome c oxidase subunit 7a [K02270]
* 132346172: cytochrome c oxidase subunit 7a [K02270]
* COX7A2 (327688): cytochrome c oxidase subunit 7A2, mitochondrial precursor [K02270]
* COX7A1 (338086): cytochrome c oxidase subunit 7A1, mitochondrial precursor [K02270]
* COX7A2L (540225): cytochrome c oxidase subunit 7A-related protein, mitochondrial precursor [K02270]
* COX7B (100300550): cytochrome c oxidase subunit 7B, mitochondrial precursor [K02271]
* COX7B2 (767916): cytochrome c oxidase subunit 7B2, mitochondrial [K02271]
* 101902937: cytochrome c oxidase subunit 7c [K02272]
* 101903567: cytochrome c oxidase subunit 7c [K02272]
* 101905997: cytochrome c oxidase subunit 7c [K02272]
* 101906743: cytochrome c oxidase subunit 7c [K02272]
* 112447079: cytochrome c oxidase subunit 7c [K02272]
* COX7C (327718): cytochrome c oxidase subunit 7C, mitochondrial [K02272]
* COX8A (281091): cytochrome c oxidase subunit 8A, mitochondrial precursor [K02273]
* COX8B (615757): cytochrome c oxidase subunit 8B, mitochondrial precursor [K02273]
* 783202: cytochrome c oxidase subunit 8 [K02273]
* NFKB1 (616115): nuclear factor NF-kappa-B p105 subunit [K02580]
* PIK3R1 (282307): phosphatidylinositol 3-kinase regulatory subunit alpha [K02649]
* PIK3R2 (282308): phosphatidylinositol 3-kinase regulatory subunit beta [K02649]
* PIK3R3 (286865): phosphatidylinositol 3-kinase regulatory subunit gamma [K02649]
* PIK3R5 (614838): phosphoinositide 3-kinase regulatory subunit 5 isoform X3 [K02649]
* GSK3B (790875): glycogen synthase kinase-3 beta [K03083; EC 2.7.11.26]
* TNF (280943): tumor necrosis factor [K03156]
* TNFRSF1A (282527): tumor necrosis factor receptor superfamily member 1A precursor [K03158]
* TRAF2 (512355): TNF receptor-associated factor 2 [K03173; EC 2.3.2.27]
* EIF2S1 (327694): eukaryotic translation initiation factor 2 subunit 1 [K03237]
* NDUFS1 (288380): NADH-ubiquinone oxidoreductase 75 kDa subunit, mitochondrial precursor [K03934; EC 7.1.1.2]
* NDUFS2 (327697): NADH dehydrogenase [ubiquinone] iron-sulfur protein 2, mitochondrial precursor [K03935; EC 7.1.1.2]
* NDUFS3 (287327): NADH dehydrogenase [ubiquinone] iron-sulfur protein 3, mitochondrial precursor [K03936; EC 7.1.1.2]
* NDUFS4 (327680): NADH dehydrogenase [ubiquinone] iron-sulfur protein 4, mitochondrial precursor [K03937]
* NDUFS5 (338057): NADH dehydrogenase [ubiquinone] iron-sulfur protein 5 [K03938]
* NDUFS6 (327691): NADH dehydrogenase [ubiquinone] iron-sulfur protein 6, mitochondrial precursor [K03939]
* NDUFS7 (338079): NADH dehydrogenase [ubiquinone] iron-sulfur protein 7, mitochondrial precursor [K03940; EC 7.1.1.2]
* NDUFS8 (287027): NADH dehydrogenase [ubiquinone] iron-sulfur protein 8, mitochondrial [K03941; EC 7.1.1.2]
* NDUFV1 (287014): NADH dehydrogenase [ubiquinone] flavoprotein 1, mitochondrial precursor [K03942; EC 7.1.1.2]
* NDUFV2 (282290): NADH dehydrogenase [ubiquinone] flavoprotein 2, mitochondrial precursor [K03943; EC 7.1.1.2]
* NDUFV3 (327717): NADH dehydrogenase [ubiquinone] flavoprotein 3, mitochondrial precursor [K03944]
* 101904690: NADH dehydrogenase (ubiquinone) 1 alpha subcomplex subunit 1 [K03945]
* NDUFA1 (327673): NADH dehydrogenase [ubiquinone] 1 alpha subcomplex subunit 1 [K03945]
* NDUFA2 (327698): NADH dehydrogenase [ubiquinone] 1 alpha subcomplex subunit 2 [K03946]
* 101906363: NADH dehydrogenase (ubiquinone) 1 alpha subcomplex subunit 3 [K03947]
* NDUFA3 (338064): NADH dehydrogenase [ubiquinone] 1 alpha subcomplex subunit 3 [K03947]
* COXFA4 (327704): cytochrome c oxidase subunit NDUFA4 [K03948]
* COXFA4L2 (613541): NADH dehydrogenase [ubiquinone] 1 alpha subcomplex subunit 4-like 2 [K03948]
* 132346262: NADH dehydrogenase (ubiquinone) 1 alpha subcomplex subunit 5 [K03949]
* NDUFA5 (327714): NADH dehydrogenase [ubiquinone] 1 alpha subcomplex subunit 5 [K03949]
* NDUFA6 (327670): NADH dehydrogenase [ubiquinone] 1 alpha subcomplex subunit 6 [K03950]
* NDUFA7 (338063): NADH dehydrogenase [ubiquinone] 1 alpha subcomplex subunit 7 [K03951]
* NDUFA8 (327710): NADH dehydrogenase [ubiquinone] 1 alpha subcomplex subunit 8 [K03952]
* NDUFA9 (404188): NADH dehydrogenase [ubiquinone] 1 alpha subcomplex subunit 9, mitochondrial precursor [K03953]
* NDUFA10 (338060): NADH dehydrogenase [ubiquinone] 1 alpha subcomplex subunit 10, mitochondrial precursor [K03954]
* NDUFAB1 (327702): acyl carrier protein, mitochondrial precursor [K03955]
* NDUFA11 (326346): NADH dehydrogenase [ubiquinone] 1 alpha subcomplex subunit 11 [K03956]
* NDUFB1 (327690): NADH dehydrogenase [ubiquinone] 1 beta subcomplex subunit 1 [K03957]
* NDUFB2 (327713): NADH dehydrogenase [ubiquinone] 1 beta subcomplex subunit 2, mitochondrial precursor [K03958]
* 101907294: NADH dehydrogenase (ubiquinone) 1 beta subcomplex subunit 3 [K03959]
* NDUFB3 (338073): NADH dehydrogenase [ubiquinone] 1 beta subcomplex subunit 3 [K03959]
* NDUFB4 (327706): NADH dehydrogenase [ubiquinone] 1 beta subcomplex subunit 4 [K03960]
* NDUFB5 (338061): NADH dehydrogenase [ubiquinone] 1 beta subcomplex subunit 5, mitochondrial precursor [K03961]
* NDUFB6 (327665): NADH dehydrogenase [ubiquinone] 1 beta subcomplex subunit 6 [K03962]
* NDUFB7 (338065): NADH dehydrogenase [ubiquinone] 1 beta subcomplex subunit 7 [K03963]
* NDUFB8 (282517): NADH dehydrogenase [ubiquinone] 1 beta subcomplex subunit 8, mitochondrial precursor [K03964]
* NDUFB9 (327660): NADH dehydrogenase [ubiquinone] 1 beta subcomplex subunit 9 [K03965]
* NDUFB10 (327701): NADH dehydrogenase [ubiquinone] 1 beta subcomplex subunit 10 [K03966]
* NDUFC1 (282289): NADH dehydrogenase [ubiquinone] 1 subunit C1, mitochondrial precursor [K03967]
* NDUFC2 (338046): NADH dehydrogenase [ubiquinone] 1 subunit C2 [K03968]
* ATF4 (509107): cyclic AMP-dependent transcription factor ATF-4 [K04374]
* FOS (280795): protein c-Fos [K04379]
* IL1A (281250): interleukin-1 alpha precursor [K04383]
* FASLG (407111): tumor necrosis factor ligand superfamily member 6 [K04389]
* FAS (282488): tumor necrosis factor receptor superfamily member 6 precursor [K04390]
* RAC1 (281440): ras-related C3 botulinum toxin substrate 1 [K04392]
* CDC42 (532712): cell division control protein 42 homolog [K04393]
* CASP7 (526279): caspase-7 [K04397; EC 3.4.22.60]
* CASP8 (507481): caspase-8 [K04398; EC 3.4.22.61]
* MAP3K11 (514210): mitogen-activated protein kinase kinase kinase 11 [K04419; EC 2.7.11.25]
* MAP3K5 (537380): mitogen-activated protein kinase kinase kinase 5 [K04426; EC 2.7.11.25]
* MAPK9 (534125): mitogen-activated protein kinase 9 [K04440; EC 2.7.11.24]
* MAPK10 (537631): mitogen-activated protein kinase 10 isoform 2 [K04440; EC 2.7.11.24]
* MAPK8 (539941): mitogen-activated protein kinase 8 [K04440; EC 2.7.11.24]
* MAPK12 (512943): mitogen-activated protein kinase 12 [K04441; EC 2.7.11.24]
* MAPK14 (534492): mitogen-activated protein kinase 14 [K04441; EC 2.7.11.24]
* MAPK13 (535327): mitogen-activated protein kinase 13 [K04441; EC 2.7.11.24]
* MAPK11 (618906): mitogen-activated protein kinase 11 [K04441; EC 2.7.11.24]
* JUN (280831): transcription factor Jun [K04448]
* DDIT3 (777788): DNA damage-inducible transcript 3 protein [K04452]
* AKT3 (100137872): RAC-gamma serine/threonine-protein kinase [K04456; EC 2.7.11.1]
* AKT1 (280991): RAC-alpha serine/threonine-protein kinase [K04456; EC 2.7.11.1]
* AKT2 (534923): RAC-beta serine/threonine-protein kinase [K04456; EC 2.7.11.1]
* IL1B (281251): interleukin-1 beta precursor [K04519]
* INS (280829): insulin preproprotein [K04526]
* INSR (408017): insulin receptor isoform X1 [K04527; EC 2.7.10.1]
* SOCS3 (282081): suppressor of cytokine signaling 3 [K04696]
* BID (510373): BH3-interacting domain death agonist [K04726]
* RELA (508233): transcription factor p65 [K04735]
* IL6R (507359): interleukin-6 receptor subunit alpha precursor [K05055]
* LEPR (497205): leptin receptor [K05062]
* IL6 (280826): interleukin-6 precursor [K05405]
* LEP (280836): leptin precursor [K05424]
* 100299705: LOW QUALITY PROTEIN: E3 ubiquitin-protein ligase Itchy homolog [K05632; EC 2.3.2.26]
* ITCH (508431): E3 ubiquitin-protein ligase Itchy homolog [K05632; EC 2.3.2.26]
* IRS2 (100300012): insulin receptor substrate 2 [K07187]
* SREBF1 (539361): sterol regulatory element-binding protein 1 [K07197]
* PRKAA2 (538954): 5'-AMP-activated protein kinase catalytic subunit alpha-2 [K07198; EC 2.7.11.31]
* PRKAA1 (540404): 5'-AMP-activated protein kinase catalytic subunit alpha-1 [K07198; EC 2.7.11.31]
* PRKAB2 (512665): 5'-AMP-activated protein kinase subunit beta-2 [K07199]
* PRKAB1 (534107): 5'-AMP-activated protein kinase subunit beta-1 [K07199]
* PRKAG1 (282324): 5'-AMP-activated protein kinase subunit gamma-1 [K07200]
* PRKAG2 (504219): 5'-AMP-activated protein kinase subunit gamma-2 isoform X1 [K07200]
* PRKAG3 (511961): 5'-AMP-activated protein kinase subunit gamma-3 isoform 1 [K07200]
* IKBKB (281854): inhibitor of nuclear factor kappa-B kinase subunit beta [K07209; EC 2.7.11.10]
* PPARA (281992): peroxisome proliferator-activated receptor alpha [K07294]
* ADIPOQ (282865): adiponectin isoform X2 [K07296]
* ADIPOR2 (407234): adiponectin receptor protein 2 [K07297]
* ADIPOR1 (407235): adiponectin receptor protein 1 [K07297]
* CYP2E1 (282213): cytochrome P450 2E1 [K07415; EC 1.14.14.-]
* RXRA (507554): retinoic acid receptor RXR-alpha [K08524]
* PPARG (281993): peroxisome proliferator-activated receptor gamma [K08530]
* NR1H3 (507176): oxysterols receptor LXR-alpha [K08536]
* 100847304: cytochrome c [K08738]
* 100847700: cytochrome c [K08738]
* 112447733: cytochrome c [K08738]
* CYCS (510767): cytochrome c [K08738]
* CYCT (781996): cytochrome c 2 [K08738]
* GSK3A (536561): glycogen synthase kinase-3 alpha [K08822; EC 2.7.11.26]
* ERN1 (112442685): serine/threonine-protein kinase/endoribonuclease IRE1 isoform X2 [K08852; EC 2.7.11.1, 3.1.26.-]
* EIF2AK3 (535820): eukaryotic translation initiation factor 2-alpha kinase 3 precursor [K08860; EC 2.7.11.1]
* XBP1 (541236): X-box-binding protein 1 isoform XBP1(U) [K09027]
* CEBPA (281677): CCAAT/enhancer-binding protein alpha [K09055]
* MLX (508531): max-like protein X [K09113]
* MLXIP (783217): MLX-interacting protein isoform 2 [K09113]
* MLXIPL (788534): carbohydrate-responsive element-binding protein [K09113]
* CXCL8 (280828): interleukin-8 precursor [K10030]
* NDUFB11 (404161): NADH dehydrogenase [ubiquinone] 1 beta subcomplex subunit 11, mitochondrial precursor [K11351]
* 101906178: NADH dehydrogenase (ubiquinone) 1 alpha subcomplex subunit 12 [K11352]
* NDUFA12 (281742): NADH dehydrogenase [ubiquinone] 1 alpha subcomplex subunit 12 [K11352]
* NDUFA13 (338084): NADH dehydrogenase [ubiquinone] 1 alpha subcomplex subunit 13 [K11353]
* PKLR (539579): pyruvate kinase PKLR [K12406; EC 2.7.1.40]
* TGFB1 (282089): transforming growth factor beta-1 proprotein precursor [K13375]
* IRS1 (538598): insulin receptor substrate 1 [K16172]
* BCL2L11 (507390): bcl-2-like protein 11 [K16341]

The pathway described above: Non-alcoholic fatty liver disease - Bos taurus (cow)
KEGG pathway bta04932
Class: Human Diseases > Endocrine and metabolic disease

Non-alcoholic fatty liver disease (NAFLD) represents a spectrum ranging from simple steatosis to more severe steatohepatitis with hepatic inflammation and fibrosis, known as nonalcoholic steatohepatitis (NASH). NASH may further lead to cirrhosis and hepatocellular carcinoma (HCC). This map shows a stage-dependent progression of NAFLD. In the first stage of NAFLD, excess lipid accumulation has been demonstrated. The main cause is the induction of insulin resistance, which leads to a defect in insulin suppression of free fatty acids (FAAs) disposal. In addition, two transcription factors, SREBP-1c and PPAR-alpha, activate key enzymes of lipogenesis and increase the synthesis of FAAs in liver. In the second stage, as a consequence of the progression to NASH, the production of reactive oxygen species (ROS) is enhanced due to oxidation stress through mitochondrial beta-oxidation of fatty acids and endoplamic reticulum (ER) stress, leading to lipid peroxidation. The lipid peroxidation can further cause the production of cytokines (Fas ligand, TNF-alpha, IL-8 and TGF), promoting cell death, inflammation and fibrosis. The activation of JNK, which is induced by ER stress, TNF-alpha and FAAs, is also associated with NAFLD progression. Increased JNK promotes cytokine production and initiation of HCC.
